A KEGG organism pathway
Organism: Rhizosphaericola mali (Prokaryotes > Bacteria > Bacteroidota > Rhizosphaericola)
Genes are placed on KEGG's reference pathway by orthology. The organism may not use every step.

## Interactions and regulation (reference wiring, genes placed by orthology)
E0W69_002830 [acrA] group (E0W69_002830 [acrA], E0W69_004345 [acrA], E0W69_007435 [acrA], E0W69_010490 [acrA], E0W69_019180 [acrA], E0W69_011415 [acrA], E0W69_006665 [acrA]) binds E0W69_011810 [tolC] group (E0W69_011810 [tolC], E0W69_008765 [tolC], E0W69_009015 [tolC], E0W69_005100 [tolC], E0W69_010560 [tolC], E0W69_009915 [tolC], E0W69_014750 [tolC], E0W69_011405 [tolC], E0W69_002450 [tolC], E0W69_019160 [tolC], E0W69_005215 [tolC], E0W69_006670 [tolC], E0W69_005950 [tolC]).
lpxA activates KDO2-lipid A.

## Genes
eptA (E0W69_005540): phosphoethanolamine--lipid A transferase EptA [K03760; EC 2.7.8.43]
E0W69_010040: copper resistance protein NlpE [K06079]
E0W69_004015: N-acetylmuramoyl-L-alanine amidase [K01448; EC 3.5.1.28]
E0W69_014315: N-acetylmuramoyl-L-alanine amidase [K01448; EC 3.5.1.28]
E0W69_014320: N-acetylmuramoyl-L-alanine amidase [K01448; EC 3.5.1.28]
E0W69_010250: trypsin-like peptidase domain-containing protein [K04771; EC 3.4.21.107]
E0W69_010930: trypsin-like peptidase domain-containing protein [K04771; EC 3.4.21.107]
E0W69_001075: Do family serine endopeptidase [K04771; EC 3.4.21.107]
E0W69_002830: efflux RND transporter periplasmic adaptor subunit [K03585]
E0W69_004345: efflux RND transporter periplasmic adaptor subunit [K03585]
E0W69_007435: efflux RND transporter periplasmic adaptor subunit [K03585]
E0W69_010490: efflux RND transporter periplasmic adaptor subunit [K03585]
E0W69_019180: efflux RND transporter periplasmic adaptor subunit [K03585]
E0W69_011415: efflux RND transporter periplasmic adaptor subunit [K03585]
E0W69_006665: efflux RND transporter periplasmic adaptor subunit [K03585]
E0W69_011810: TolC family protein [K12340]
E0W69_008765: TolC family protein [K12340]
E0W69_009015: TolC family protein [K12340]
E0W69_005100: TolC family protein [K12340]
E0W69_010560: TolC family protein [K12340]
E0W69_009915: TolC family protein [K12340]
E0W69_014750: TolC family protein [K12340]
E0W69_011405: TolC family protein [K12340]
E0W69_002450: TolC family protein [K12340]
E0W69_019160: TolC family protein [K12340]
E0W69_005215: TolC family protein [K12340]
E0W69_006670: TolC family protein [K12340]
E0W69_005950: TolC family protein [K12340]
lpxA (E0W69_015270): acyl-ACP--UDP-N-acetylglucosamine O-acyltransferase [K00677; EC 2.3.1.129]
E0W69_020080: DUF2156 domain-containing protein [K14205; EC 2.3.2.3]

Name of this pathway: Cationic antimicrobial peptide (CAMP) resistance - Rhizosphaericola mali
KEGG pathway arac01503
Class: Human Diseases > Drug resistance: antimicrobial
